Neuroactive ligand signaling - Dasypus novemcinctus (nine-banded armadillo)
KEGG pathway dnm04082
Organism: Dasypus novemcinctus (nine-banded armadillo) (Eukaryotes > Animals > Mammals > other Eutheria)
Projected from a reference pathway through KEGG orthologs, so not all of it need apply to this organism.
Class: Environmental Information Processing > Signaling molecules and interaction

Neuroactive ligand signaling is a process where receptors and ligands on the cell membrane initiate intracellular signaling pathways. It plays a crucial role in the development of various brain disorders.

[Interactions and regulation (reference wiring, genes placed by orthology)]
- L-Glutamate is linked to GRM1/GRM5, GRM2 group (GRM2, GRM3, GRM4, GRM6, GRM7, GRM8), GRIN3A group (GRIN3A, GRIN3B, GRIN2A, GRIN2B, GRIN2C), GRIA1 group (GRIA1, GRIA2, GRIA3, GRIA4), GRIK1 group (GRIK1, GRIK2, GRIK3, GRIK4, GRIK5) and SLC1A1 group (SLC1A1, SLC1A2, SLC1A3, SLC1A6, SLC1A7) (relation type not given).
- GRM1/GRM5 activates GNA11/101411610 [GNAQ] and 101428152 [GNAS].
- GNA11/101411610 [GNAQ] activates PLCB3 group (PLCB3, PLCB4, PLCB1, PLCB2).
- PLCB3 group is linked to PRKCA/PRKCB/PRKCG via Diacylglycerol.
- 101428152 [GNAS] activates ADCY1 group (ADCY1, ADCY3, ADCY5, ADCY6, ADCY7, ADCY8, ADCY9, ADCY4).
- ADCY1 group is linked to PRKACB/PRKACA/101413809 [PKA] via 3',5'-Cyclic AMP.
- GRM2 group activates GNB5 group (GNB5, GNAI2, GNAI3, GNAI1, GNAO1, GNB1, GNB2, GNB3, GNG3, GNG4, GNG5, GNG7, GNG10, GNG11, GNGT1, GNG13, GNG2, GNG12, GNB4, GNG8, 111760787 [GNG2]).
- GNB5 group inhibits ADCY3 group (ADCY1, ADCY3, ADCY5, ADCY6, ADCY7, ADCY8, ADCY9, ADCY4, GABRR1, GABRR2, 101442415 [GABRR]).
- Calcium cation/Sodium cation is linked to GRIN3A group (relation type not given).
- Sodium cation is linked to GRIA1 group (relation type not given).
- L-Adrenaline/L-Noradrenaline is linked to ADRA1D/ADRA1B/ADRA1A, ADRB1/ADRB2, ADRA2A/ADRA2B and SLC6A2 (relation type not given).
- ADRA1D/ADRA1B/ADRA1A activates GNA11/101411610 [GNAQ].
- ADRA2A/ADRA2B activates GNB5 group.
- GNB5 group inhibits ADCY1 group.
- ADRB1/ADRB2 activates 101428152 [GNAS].
- L-Adrenaline/L-Noradrenaline is linked to SLC18A2/SLC18A1 (relation type not given).
- Sodium cation/Calcium cation is linked to GRIK1 group (relation type not given).
- L-Glutamate is linked to SLC17A7/SLC17A6/SLC17A8 (relation type not given).
- Histamine is linked to HRH1, HRH2 and HRH3 (relation type not given).
- HRH3 activates GNB5 group.
- HRH2 activates 101428152 [GNAS].
- HRH1 activates GNA11/101411610 [GNAQ].
- Histamine is linked to SLC18A2/SLC18A1 (relation type not given).
- 4-Aminobutanoate is linked to GABBR2/GABBR1, GABRR1 group (GABRR1, GABRR2, GABRA6, GABRA4, GABRA2, GABRA1, GABRA5, GABRA3, GABRB1, GABRB2, GABRB3, GABRD, GABRE, GABRG3, GABRG1, GABRG2, GABRP, GABRQ, 101442415 [GABRR]) and SLC6A1 group (SLC6A1, SLC6A11, SLC6A12, SLC6A13) (relation type not given).
- GABBR2/GABBR1 activates GNB5 group.
- Glycine is linked to GLRA1/GLRB/GLRA3 and SLC6A9/SLC6A5 (relation type not given).
- Cl- is linked to GLRA1/GLRB/GLRA3 (relation type not given).
- 4-Aminobutanoate is linked to SLC32A1 (relation type not given).
- ATP/ADP/UTP is linked to P2RY1 group (P2RY1, P2RY2, P2RY4, P2RY6) (relation type not given).
- P2RY1 group activates GNA11/101411610 [GNAQ].
- Acetylcholine is linked to CHRM1/CHRM3/CHRM5, CHRM2/CHRM4 and CHRNA3 group (CHRNA3, CHRNA4, CHRNA7, CHRNB2, CHRNB4, CHRNA6) (relation type not given).
- CHRM2/CHRM4 activates GNB5 group.
- CHRM1/CHRM3/CHRM5 activates GNA11/101411610 [GNAQ].
- Glycine is linked to SLC32A1 (relation type not given).
- ADP/UDP-glucose is linked to P2RY13/P2RY12/P2RY14 (relation type not given).
- P2RY13/P2RY12/P2RY14 activates GNB5 group.
- ATP is linked to P2RX1 group (P2RX1, P2RX3, P2RX4, P2RX5, P2RX6) (relation type not given).
- ATP is linked to ADORA1 (relation type not given).
- ADORA1 activates 101428152 [GNAS].
- Adenosine is linked to ADORA2A/ADORA2B (relation type not given).
- ADORA2A/ADORA2B activates GNB5 group.
- Sodium cation/Calcium cation is linked to P2RX1 group (relation type not given).
- ACHE is linked to CHAT via Choline.
- CHAT is linked to SLC18A3 via Acetylcholine.
- Sodium cation/Calcium cation is linked to CHRNA3 group (relation type not given).
- POMC activates MC3R/MC4R.
- MC3R/MC4R activates 101428152 [GNAS].
- ATP is linked to SLC17A9 (relation type not given).
- Dopamine is linked to DRD1, DRD5 and DRD2/DRD3 (relation type not given).
- DRD1 activates GNA11/101411610 [GNAQ].
- DRD2/DRD3 activates GNB5 group.
- GNB5 group inhibits ADCY5.
- DRD5 activates GNAL/101428152 [GNAS].
- GNAL/101428152 [GNAS] activates ADCY5.
- ADCY5 is linked to PRKACB/PRKACA/101413809 [PKA] via 3',5'-Cyclic AMP.
- Dopamine is linked to SLC18A2/SLC18A1 (relation type not given).
- AGRP inhibits MC3R/MC4R.
- POMC activates OGFR group (OGFR, OGFRL1, OPRD1, OPRK1, OPRL1, OPRM1).
- OGFR group activates GNB5 group.
- PDYN activates OGFR group.
- PENK activates OGFR group.
- PNOC activates OGFR group.
- TAC4/TAC1 activates TACR1.
- TACR1 activates GNA11/101411610 [GNAQ].
- Serotonin is linked to HTR2A/HTR2B, HTR4/HTR6/HTR7, HTR1A group (HTR1A, HTR1F, HTR1D, HTR1E, HTR1B, HTR5A, 101414490 [HTR5]), HTR3A group (HTR3A, HTR3B, 101419243 [HTR3], 101419679 [HTR3], 101420116 [HTR3], 101436602 [HTR3]) and SLC6A4 (relation type not given).
- HTR1A group activates GNB5 group.
- HTR4/HTR6/HTR7 activates 101428152 [GNAS].
- HTR2A/HTR2B activates GNA11/101411610 [GNAQ].
- TAC1 activates TACR2.
- TACR2 activates GNA11/101411610 [GNAQ].
- TAC3 activates TACR3.
- TACR3 activates GNA11/101411610 [GNAQ].
- Sodium cation is linked to HTR3A group (relation type not given).
- Serotonin is linked to SLC18A2/SLC18A1 (relation type not given).

[Genes]
- GNB3 (101410636): guanine nucleotide-binding protein G(I)/G(S)/G(T) subunit beta-3 [K07825]
- GABRG3 (101410956): gamma-aminobutyric acid receptor subunit gamma-3 [K05186]
- ADCY1 (101411559): adenylate cyclase type 1 [K08041; EC 4.6.1.1]
- ADCY3 (101411573): adenylate cyclase type 3 [K08043; EC 4.6.1.1]
- SLC6A12 (101411584): sodium- and chloride-dependent betaine transporter [K05045]
- 101411610: guanine nucleotide-binding protein G(q) subunit alpha [K04634]
- TAC1 (101411627): protachykinin-1 isoform X1 [K05239]
- GABRQ (101411900): gamma-aminobutyric acid receptor subunit theta [K05192]
- GABRA6 (101412265): gamma-aminobutyric acid receptor subunit alpha-6 [K05175]
- PDYN (101412334): proenkephalin-B [K15840]
- SLC1A6 (101412492): LOW QUALITY PROTEIN: excitatory amino acid transporter 4 [K05617]
- SLC6A1 (101412982): sodium- and chloride-dependent GABA transporter 1 [K05034]
- POMC (101413154): pro-opiomelanocortin [K05228]
- GNB5 (101413194): guanine nucleotide-binding protein subunit beta-5 [K04539]
- GNG2 (101413297): guanine nucleotide-binding protein G(I)/G(S)/G(O) subunit gamma-2 [K07826]
- GRIN2A (101413339): glutamate receptor ionotropic, NMDA 2A [K05209]
- PLCB3 (101413654): 1-phosphatidylinositol 4,5-bisphosphate phosphodiesterase beta-3 isoform X2 [K05858; EC 3.1.4.11]
- CHRNA4 (101413759): neuronal acetylcholine receptor subunit alpha-4 [K04806]
- P2RX4 (101413767): P2X purinoceptor 4 [K05218]
- GNG11 (101413770): guanine nucleotide-binding protein G(I)/G(S)/G(O) subunit gamma-11 [K04546]
- 101413809: cAMP-dependent protein kinase type 2 [K04345; EC 2.7.11.11]
- HRH1 (101413839): histamine H1 receptor [K04149]
- HTR6 (101414060): 5-hydroxytryptamine receptor 6 [K04162]
- GABBR2 (101414190): gamma-aminobutyric acid type B receptor subunit 2 [K04615]
- GNGT1 (101414215): guanine nucleotide-binding protein G(T) subunit gamma-T1 [K04548]
- 101414490: 5-hydroxytryptamine receptor 5 [K04161]
- CHRM1 (101414723): muscarinic acetylcholine receptor M1 [K04129]
- P2RY2 (101415152): P2Y purinoceptor 2 [K04269]
- HTR1A (101415315): LOW QUALITY PROTEIN: 5-hydroxytryptamine receptor 1A [K04153]
- P2RY6 (101415580): P2Y purinoceptor 6 [K04272]
- CHRM4 (101415818): muscarinic acetylcholine receptor M4 [K04132]
- PNOC (101415897): prepronociceptin [K25696]
- HTR1F (101416895): 5-hydroxytryptamine receptor 1F [K04153]
- OPRD1 (101416949): delta-type opioid receptor [K04213]
- HTR3A (101417178): 5-hydroxytryptamine receptor 3A [K04819]
- ADCY5 (101417345): adenylate cyclase type 5 [K08045; EC 4.6.1.1]
- HTR2A (101417837): 5-hydroxytryptamine receptor 2A [K04157]
- GABBR1 (101418064): gamma-aminobutyric acid type B receptor subunit 1 [K04615]
- ADRA2B (101418132): alpha-2B adrenergic receptor [K04139]
- GABRA4 (101418542): LOW QUALITY PROTEIN: gamma-aminobutyric acid receptor subunit alpha-4 [K05175]
- SLC1A1 (101418577): excitatory amino acid transporter 3 [K05612]
- HTR2B (101418686): 5-hydroxytryptamine receptor 2B isoform X1 [K04157]
- HRH3 (101418727): histamine H3 receptor [K04151]
- SLC1A2 (101418780): excitatory amino acid transporter 2 isoform X1 [K05613]
- TACR1 (101419177): substance-P receptor [K04222]
- CHRNA3 (101419239): neuronal acetylcholine receptor subunit alpha-3 [K04805]
- 101419243: LOW QUALITY PROTEIN: 5-hydroxytryptamine receptor 3E [K04819]
- ADCY4 (101419332): adenylate cyclase type 4 [K08044; EC 4.6.1.1]
- CHRNB4 (101419674): neuronal acetylcholine receptor subunit beta-4 [K04815]
- 101419679: 5-hydroxytryptamine receptor 3C [K04819]
- GNG12 (101419849): guanine nucleotide-binding protein G(I)/G(S)/G(O) subunit gamma-12 [K04347]
- GRIA4 (101419875): glutamate receptor 4 isoform X1 [K05200]
- PLCB4 (101419878): LOW QUALITY PROTEIN: 1-phosphatidylinositol 4,5-bisphosphate phosphodiesterase beta-4 [K05858; EC 3.1.4.11]
- SLC6A11 (101420027): sodium- and chloride-dependent GABA transporter 3 [K05044]
- 101420116: 5-hydroxytryptamine receptor 3C-like [K04819]
- PLCB1 (101420315): 1-phosphatidylinositol 4,5-bisphosphate phosphodiesterase beta-1 isoform X1 [K05858; EC 3.1.4.11]
- SLC17A7 (101420476): LOW QUALITY PROTEIN: vesicular glutamate transporter 1 [K12302]
- GNB1 (101420741): guanine nucleotide-binding protein G(I)/G(S)/G(T) subunit beta-1 [K04536]
- SLC17A6 (101421581): vesicular glutamate transporter 2 [K12302]
- PRKCB (101421680): protein kinase C beta type isoform X1 [K19662; EC 2.7.11.13]
- SLC17A9 (101421763): solute carrier family 17 member 9 isoform X1 [K12303]
- SLC1A3 (101422000): excitatory amino acid transporter 1 isoform X1 [K05614]
- ADCY8 (101422732): adenylate cyclase 8 [K08048; EC 4.6.1.1]
- TACR3 (101422824): neuromedin-K receptor [K04224]
- GNAO1 (101423121): guanine nucleotide-binding protein G(o) subunit alpha isoform X1 [K04534]
- GABRD (101423562): gamma-aminobutyric acid receptor subunit delta [K05184]
- PRKACB (101423692): LOW QUALITY PROTEIN: cAMP-dependent protein kinase catalytic subunit beta [K04345; EC 2.7.11.11]
- MC4R (101424077): melanocortin receptor 4 [K04202]
- GABRA2 (101424155): gamma-aminobutyric acid receptor subunit alpha-2 isoform X1 [K05175]
- GRIK4 (101424319): glutamate receptor ionotropic, kainate 4 isoform X1 [K05204]
- GRM8 (101424413): LOW QUALITY PROTEIN: metabotropic glutamate receptor 8 [K04610]
- HTR7 (101424528): 5-hydroxytryptamine receptor 7 isoform X1 [K04163]
- GABRG1 (101424600): gamma-aminobutyric acid receptor subunit gamma-1 isoform X2 [K05186]
- OGFR (101424835): LOW QUALITY PROTEIN: opioid growth factor receptor [K27951]
- CHRNB2 (101425794): neuronal acetylcholine receptor subunit beta-2 [K04813]
- GNB2 (101426538): guanine nucleotide-binding protein G(I)/G(S)/G(T) subunit beta-2 [K04537]
- TAC4 (101426588): tachykinin-4 [K05241]
- GNAI2 (101426647): guanine nucleotide-binding protein G(i) subunit alpha-2 isoform X1 [K04630]
- GNAL (101426937): guanine nucleotide-binding protein G(olf) subunit alpha [K04633]
- PLCB2 (101427179): 1-phosphatidylinositol 4,5-bisphosphate phosphodiesterase beta-2 isoform X2 [K05858; EC 3.1.4.11]
- P2RY14 (101427185): P2Y purinoceptor 14 [K04299]
- DRD1 (101427192): D(1A) dopamine receptor [K04144]
- GNG13 (101427206): guanine nucleotide-binding protein G(I)/G(S)/G(O) subunit gamma-13 [K04547]
- GRIN2C (101427610): LOW QUALITY PROTEIN: glutamate receptor ionotropic, NMDA 2C [K05211]
- ADCY7 (101427927): LOW QUALITY PROTEIN: adenylate cyclase type 7 [K08047; EC 4.6.1.1]
- GABRP (101427975): gamma-aminobutyric acid receptor subunit pi [K05189]
- 101428152: guanine nucleotide-binding protein G(s) subunit alpha [K04632]
- SLC18A2 (101428255): synaptic vesicular amine transporter [K08155]
- GNG4 (101428860): guanine nucleotide-binding protein G(I)/G(S)/G(O) subunit gamma-4 [K04541]
- P2RY13 (101428942): P2Y purinoceptor 13 [K08388]
- DRD3 (101429338): D(3) dopamine receptor isoform X1 [K04146]
- P2RY12 (101429663): P2Y purinoceptor 12 [K04298]
- P2RY1 (101429799): P2Y purinoceptor 1 [K04270]
- HTR5A (101429893): 5-hydroxytryptamine receptor 5A [K04161]
- ADORA2A (101430150): adenosine receptor A2a [K04266]
- GRM3 (101430245): metabotropic glutamate receptor 3 isoform X1 [K04606]
- GRIA3 (101430250): glutamate receptor 3 isoform X1 [K05199]
- ACHE (101430276): acetylcholinesterase isoform X1 [K01049; EC 3.1.1.7]
- SLC32A1 (101430279): vesicular inhibitory amino acid transporter [K15015]
- DRD2 (101430977): D(2) dopamine receptor isoform X1 [K04145]
- SLC18A3 (101430989): vesicular acetylcholine transporter [K14636]
- GNG7 (101431326): guanine nucleotide-binding protein G(I)/G(S)/G(O) subunit gamma-7 [K04543]
- ADRB2 (101431384): beta-2 adrenergic receptor [K04142]
- SLC5A7 (101431397): high affinity choline transporter 1 [K14387]
- HTR1D (101431586): 5-hydroxytryptamine receptor 1D [K04153]
- SLC18A1 (101431703): chromaffin granule amine transporter [K08155]
- GRM7 (101431937): metabotropic glutamate receptor 7 [K04609]
- HRH2 (101432303): histamine H2 receptor [K04150]
- CHAT (101432614): LOW QUALITY PROTEIN: choline O-acetyltransferase [K00623; EC 2.3.1.6]
- ADORA1 (101432615): adenosine receptor A1 [K04265]
- GRIA1 (101432953): glutamate receptor 1 [K05197]
- P2RX3 (101433543): P2X purinoceptor 3 [K05217]
- HTR1E (101433830): 5-hydroxytryptamine receptor 1E [K04153]
- HTR1B (101434213): 5-hydroxytryptamine receptor 1B [K04153]
- OPRL1 (101434630): nociceptin receptor isoform X1 [K04216]
- ADRA1D (101434916): alpha-1D adrenergic receptor [K04137]
- CHRM3 (101434986): muscarinic acetylcholine receptor M3 [K04131]
- CHRNA6 (101435031): neuronal acetylcholine receptor subunit alpha-6 isoform X1 [K04808]
- GRIA2 (101435246): glutamate receptor 2 isoform X7 [K05198]
- GRIN2B (101435311): glutamate receptor ionotropic, NMDA 2B [K05210]
- ADRA1A (101435314): alpha-1A adrenergic receptor isoform X1 [K04135]
- HTR3B (101435354): 5-hydroxytryptamine receptor 3B [K04819]
- DRD5 (101435683): D(1B) dopamine receptor [K05840]
- GRM6 (101436023): metabotropic glutamate receptor 6 [K04608]
- GRM4 (101436226): metabotropic glutamate receptor 4 [K04607]
- 101436602: 5-hydroxytryptamine receptor 3C isoform X1 [K04819]
- HTR4 (101436856): 5-hydroxytryptamine receptor 4 [K04160]
- SLC17A8 (101436934): vesicular glutamate transporter 3 [K12302]
- P2RX6 (101437466): P2X purinoceptor 6 isoform X4 [K05221]
- GRIN3B (101437569): glutamate receptor ionotropic, NMDA 3B [K05214]
- CHRM5 (101437672): muscarinic acetylcholine receptor M5 [K04133]
- GRIK3 (101437817): glutamate receptor ionotropic, kainate 3 [K05203]
- OPRM1 (101437988): mu-type opioid receptor isoform X2 [K04215]
- SLC6A9 (101438048): LOW QUALITY PROTEIN: sodium- and chloride-dependent glycine transporter 1 [K05038]
- SLC1A7 (101438079): LOW QUALITY PROTEIN: excitatory amino acid transporter 5 [K05618]
- SLC6A5 (101438580): sodium- and chloride-dependent glycine transporter 2 [K05038]
- OPRK1 (101438608): kappa-type opioid receptor [K04214]
- P2RX1 (101439009): P2X purinoceptor 1 isoform X2 [K05215]
- CHRM2 (101439024): muscarinic acetylcholine receptor M2 [K04130]
- GLRA3 (101439694): glycine receptor subunit alpha-3 isoform X1 [K05195]
- MC3R (101439895): melanocortin receptor 3 [K04201]
- ADRA1B (101439924): alpha-1B adrenergic receptor [K04136]
- GLRA1 (101439953): glycine receptor subunit alpha-1 isoform X1 [K05193]
- ADORA2B (101440009): adenosine receptor A2b [K04267]
- OGFRL1 (101440356): opioid growth factor receptor-like protein 1 [K27951]
- P2RX5 (101440579): P2X purinoceptor 5 isoform X1 [K05219]
- GRIK5 (101440779): glutamate receptor ionotropic, kainate 5 [K05205]
- GNB4 (101440883): guanine nucleotide-binding protein subunit beta-4 [K04538]
- TACR2 (101441262): substance-K receptor [K04223]
- GNAI3 (101441349): guanine nucleotide-binding protein G(k) subunit alpha [K04630]
- P2RY4 (101441501): P2Y purinoceptor 4 [K04271]
- GRIK2 (101441767): glutamate receptor ionotropic, kainate 2 [K05202]
- GRIN3A (101441846): glutamate receptor ionotropic, NMDA 3A [K05213]
- 101442415: LOW QUALITY PROTEIN: gamma-aminobutyric acid receptor subunit rho-3 [K05190]
- SLC6A2 (101442734): sodium-dependent noradrenaline transporter [K05035]
- ADCY9 (101442901): adenylate cyclase type 9 [K08049; EC 4.6.1.1]
- ADCY6 (101442950): adenylate cyclase type 6 [K08046; EC 4.6.1.1]
- TAC3 (101442974): tachykinin-3 [K05240]
- GNG3 (101442978): guanine nucleotide-binding protein G(I)/G(S)/G(O) subunit gamma-3 [K04540]
- ADRB1 (101443500): LOW QUALITY PROTEIN: beta-1 adrenergic receptor [K04141]
- GABRG2 (101444486): gamma-aminobutyric acid receptor subunit gamma-2 isoform X1 [K05186]
- GRM2 (101444730): LOW QUALITY PROTEIN: metabotropic glutamate receptor 2 [K04605]
- GABRB1 (101444811): gamma-aminobutyric acid receptor subunit beta-1 [K05181]
- PENK (101445211): proenkephalin-A [K18832]
- GABRA1 (101445239): gamma-aminobutyric acid receptor subunit alpha-1 [K05175]
- GRM5 (101445594): metabotropic glutamate receptor 5 [K04604]
- PRKACA (101445596): uncharacterized protein LOC101445596 [K04345; EC 2.7.11.11]
- GABRB2 (101445685): gamma-aminobutyric acid receptor subunit beta-2 [K05181]
- GABRA5 (101445686): gamma-aminobutyric acid receptor subunit alpha-5 [K05175]
- GRIK1 (101446448): glutamate receptor ionotropic, kainate 1 isoform X1 [K05201]
- GABRR1 (101446475): gamma-aminobutyric acid receptor subunit rho-1 [K05190]
- SLC6A13 (101446505): sodium- and chloride-dependent GABA transporter 2 isoform X1 [K05046]
- GABRB3 (101446603): gamma-aminobutyric acid receptor subunit beta-3 [K05181]
- CHRNA7 (101446663): CHRNA7-FAM7A fusion protein [K04809]
- GLRB (101446893): glycine receptor subunit beta [K05196]
- GABRA3 (101447107): gamma-aminobutyric acid receptor subunit alpha-3 isoform X2 [K05175]
- GABRR2 (101447207): gamma-aminobutyric acid receptor subunit rho-2 [K05190]
- ADRA2A (101447216): alpha-2A adrenergic receptor [K04138]
- GRM1 (101447287): LOW QUALITY PROTEIN: metabotropic glutamate receptor 1 [K04603]
- PRKCG (101447351): protein kinase C gamma type isoform X1 [K19663; EC 2.7.11.13]
- AGRP (101447407): agouti-related protein [K05231]
- GABRE (101447543): LOW QUALITY PROTEIN: gamma-aminobutyric acid receptor subunit epsilon [K05185]
- SLC6A4 (101447616): sodium-dependent serotonin transporter [K05037]
- PRKCA (101447838): protein kinase C alpha type isoform X1 [K02677; EC 2.7.11.13]
- GNAI1 (101447951): guanine nucleotide-binding protein G(i) subunit alpha-1 isoform X2 [K04630]
- 111760787: guanine nucleotide-binding protein G(I)/G(S)/G(O) subunit gamma-2 [K07826]
- GNG8 (111763551): guanine nucleotide-binding protein G(I)/G(S)/G(O) subunit gamma-8 [K04544]
- GNG10 (111764136): guanine nucleotide-binding protein G(I)/G(S)/G(O) subunit gamma-10 [K04545]
- GNG5 (111764630): guanine nucleotide-binding protein G(I)/G(S)/G(O) subunit gamma-5 [K04542]
- GNA11 (111765858): guanine nucleotide-binding protein G(q) subunit alpha [K04634]

[Compounds on the reference map, across all species]
ATP; ADP; UDP; L-Glutamate; UDP-glucose; Glycine; UTP; Calcium cation; Choline; Diacylglycerol; Adenosine; 4-Aminobutanoate; Histamine; L-Noradrenaline; 3',5'-Cyclic AMP; Cl-; Serotonin; L-Adrenaline; Sodium cation; Acetylcholine; beta-Endorphin; alpha-Melanotropin; Dopamine; MET-enkephalin; Nocistatin; alpha-Neoendorphin; beta-Neoendorphin; Leu-enkephalin; Nociceptin; Substance P; Neuropeptide K; Neuropeptide gamma; Neurokinin A; Neurokinin B; Endokinin A/B; Endokinin C; Endokinin D; Agouti related protein (87-132); beta-Melanotropin; gamma-Melanotropin

[Related pathways]
- Neuroactive ligand-receptor interaction; Glutamatergic synapse; Cholinergic synapse; Serotonergic synapse; GABAergic synapse; Dopaminergic synapse
